A KEGG organism pathway
Organism: Streptomonospora litoralis (Prokaryotes > Bacteria > Actinomycetota > Streptomonospora)
Derived from the reference map by orthology, which does not show that the pathway is active here.

Reactions
  2-Hydroxymuconate <=> gamma-Oxalocrotonate (R03966, EC 5.3.2.6). Catalysed by 4-oxalocrotonate tautomerase: EKD16_24335.

Name of this pathway: Dioxin degradation - Streptomonospora litoralis
KEGG pathway strr00621
Class: Metabolism > Xenobiotics biodegradation and metabolism
